Glycerophospholipid metabolism in Kluyveromyces marxianus (part 2 of 8)
Subsystem of ecModel_batch_improved (Yeast-Species-GEMs, ec_Kluyveromyces_marxianus_GEM), a genome-scale metabolic model of Kluyveromyces marxianus. It holds 895 reactions and 35 genes.

107. PE methyltransferase (1-16:0, 2-16:1), ER membrane (No1)
   pmet_r_2488 [endoplasmic reticulum membrane] + 9.7012e-06 prot_W0T913 [cytoplasm] → H+ [endoplasmic reticulum membrane] + S-adenosyl-L-homocysteine [endoplasmic reticulum membrane] + phosphatidyl-N-methylethanolamine (1-16:0, 2-16:1) [endoplasmic reticulum membrane]
   Genes: W0T913_KLUMD

108. phosphatidyl-N-methylethanolamine methyltransferase (1-16:0, 2-16:1), ER membrane (No1)
   S-adenosyl-L-methionine [endoplasmic reticulum membrane] + phosphatidyl-N-methylethanolamine (1-16:0, 2-16:1) [endoplasmic reticulum membrane] + 3.9683e-05 prot_W0T7G3 [cytoplasm] → H+ [endoplasmic reticulum membrane] + S-adenosyl-L-homocysteine [endoplasmic reticulum membrane] + phosphatidyl-N,N-dimethylethanolamine (1-16:0, 2-16:1) [endoplasmic reticulum membrane]
   Genes: W0T7G3_KLUMD

109. phosphatidyl-N,N-dimethylethanolamine methyltransferase (1-16:0, 2-16:1), ER membrane (No1)
   S-adenosyl-L-methionine [endoplasmic reticulum membrane] + phosphatidyl-N,N-dimethylethanolamine (1-16:0, 2-16:1) [endoplasmic reticulum membrane] + 3.9683e-05 prot_W0T7G3 [cytoplasm] → H+ [endoplasmic reticulum membrane] + S-adenosyl-L-homocysteine [endoplasmic reticulum membrane] + phosphatidylcholine (1-16:0, 2-16:1) [endoplasmic reticulum membrane]
   Genes: W0T7G3_KLUMD

110. PE methyltransferase (1-16:0, 2-16:1), ER membrane (No2)
   pmet_r_2488 [endoplasmic reticulum membrane] + 3.9683e-05 prot_W0T7G3 [cytoplasm] → H+ [endoplasmic reticulum membrane] + S-adenosyl-L-homocysteine [endoplasmic reticulum membrane] + phosphatidyl-N-methylethanolamine (1-16:0, 2-16:1) [endoplasmic reticulum membrane]
   Genes: W0T7G3_KLUMD

111. cholinephosphotransferase (1-16:0, 2-16:1), ER membrane, EC 2.7.8.1, 2.7.8.2
   diglyceride (1-16:0, 2-16:1) + CDP-choline → H+ + CMP + phosphatidylcholine (1-16:0, 2-16:1)  (endoplasmic reticulum membrane)
   Genes: W0THG1_KLUMD

112. 1-acyl-sn-glycerol-3-phosphate acyltransferase (1-16:0, 2-18:1), ER membrane (arm)
   oleoyl-CoA + 1-acyl-sn-glycerol 3-phosphate (16:0) → pmet_r_2333  (endoplasmic reticulum membrane)
   Genes: W0TDL8_KLUMD or W0TAY5_KLUMD

113. 1-acyl-sn-glycerol-3-phosphate acyltransferase (1-16:0, 2-18:1), ER membrane (No1)
   pmet_r_2333 [endoplasmic reticulum membrane] + 0.0037037 prot_W0TDL8 [cytoplasm] → CoA [endoplasmic reticulum membrane] + phosphatidate (1-16:0, 2-18:1) [endoplasmic reticulum membrane]
   Genes: W0TDL8_KLUMD

114. 1-acyl-sn-glycerol-3-phosphate acyltransferase (1-16:0, 2-18:1), ER membrane (No2)
   pmet_r_2333 [endoplasmic reticulum membrane] + 0.0037037 prot_W0TAY5 [cytoplasm] → CoA [endoplasmic reticulum membrane] + phosphatidate (1-16:0, 2-18:1) [endoplasmic reticulum membrane]
   Genes: W0TAY5_KLUMD

115. glycerol-3-phosphate acyltransferase (16:1), ER membrane, EC 2.3.1.15, 2.3.1.42
   palmitoleoyl-CoA(4-) + glycerol 3-phosphate → CoA + 1-acyl-sn-glycerol 3-phosphate (16:1)  (endoplasmic reticulum membrane)
   Genes: W0T7L9_KLUMD or W0T7E0_KLUMD

116. 1-acyl-sn-glycerol-3-phosphate acyltransferase (1-16:1, 2-16:1), ER membrane, EC 2.3.1.23, 2.3.1.51
   palmitoleoyl-CoA(4-) + 1-acyl-sn-glycerol 3-phosphate (16:1) → CoA + phosphatidate (1-16:1, 2-16:1)  (endoplasmic reticulum membrane)
   Genes: W0TAY5_KLUMD

117. 1-acyl-sn-glycerol-3-phosphate acyltransferase (1-16:1, 2-18:1), ER membrane (arm)
   oleoyl-CoA + 1-acyl-sn-glycerol 3-phosphate (16:1) → pmet_r_2335  (endoplasmic reticulum membrane)
   Genes: W0TDL8_KLUMD or W0TAY5_KLUMD

118. 1-acyl-sn-glycerol-3-phosphate acyltransferase (1-16:1, 2-18:1), ER membrane (No1)
   0.0037037 prot_W0TDL8 [cytoplasm] + pmet_r_2335 [endoplasmic reticulum membrane] → CoA [endoplasmic reticulum membrane] + phosphatidate (1-16:1, 2-18:1) [endoplasmic reticulum membrane]
   Genes: W0TDL8_KLUMD

119. 1-acyl-sn-glycerol-3-phosphate acyltransferase (1-16:1, 2-18:1), ER membrane (No2)
   0.0037037 prot_W0TAY5 [cytoplasm] + pmet_r_2335 [endoplasmic reticulum membrane] → CoA [endoplasmic reticulum membrane] + phosphatidate (1-16:1, 2-18:1) [endoplasmic reticulum membrane]
   Genes: W0TAY5_KLUMD

120. glycerol-3-phosphate acyltransferase (18:0), ER membrane, EC 2.3.1.15, 2.3.1.42
   stearoyl-CoA + glycerol 3-phosphate → CoA + 1-acyl-sn-glycerol 3-phosphate (18:0)  (endoplasmic reticulum membrane)
   Genes: W0T7L9_KLUMD or W0T7E0_KLUMD

121. 1-acyl-sn-glycerol-3-phosphate acyltransferase (1-18:0, 2-16:1), ER membrane, EC 2.3.1.23, 2.3.1.51
   palmitoleoyl-CoA(4-) + 1-acyl-sn-glycerol 3-phosphate (18:0) → CoA + phosphatidate (1-18:0, 2-16:1)  (endoplasmic reticulum membrane)
   Genes: W0TAY5_KLUMD

122. 1-acyl-sn-glycerol-3-phosphate acyltransferase (1-18:0, 2-18:1), ER membrane (arm)
   oleoyl-CoA + 1-acyl-sn-glycerol 3-phosphate (18:0) → pmet_r_2337  (endoplasmic reticulum membrane)
   Genes: W0TDL8_KLUMD or W0TAY5_KLUMD

123. 1-acyl-sn-glycerol-3-phosphate acyltransferase (1-18:0, 2-18:1), ER membrane (No1)
   0.0037037 prot_W0TDL8 [cytoplasm] + pmet_r_2337 [endoplasmic reticulum membrane] → CoA [endoplasmic reticulum membrane] + phosphatidate (1-18:0, 2-18:1) [endoplasmic reticulum membrane]
   Genes: W0TDL8_KLUMD

124. 1-acyl-sn-glycerol-3-phosphate acyltransferase (1-18:0, 2-18:1), ER membrane (No2)
   0.0037037 prot_W0TAY5 [cytoplasm] + pmet_r_2337 [endoplasmic reticulum membrane] → CoA [endoplasmic reticulum membrane] + phosphatidate (1-18:0, 2-18:1) [endoplasmic reticulum membrane]
   Genes: W0TAY5_KLUMD

125. glycerol-3-phosphate acyltransferase (18:1), ER membrane, EC 2.3.1.15, 2.3.1.42
   oleoyl-CoA + glycerol 3-phosphate → CoA + 1-acyl-sn-glycerol 3-phosphate (18:1)  (endoplasmic reticulum membrane)
   Genes: W0T7L9_KLUMD or W0T7E0_KLUMD

126. 1-acyl-sn-glycerol-3-phosphate acyltransferase (1-18:1, 2-16:1), ER membrane, EC 2.3.1.23, 2.3.1.51
   palmitoleoyl-CoA(4-) + 1-acyl-sn-glycerol 3-phosphate (18:1) → CoA + phosphatidate (1-18:1, 2-16:1)  (endoplasmic reticulum membrane)
   Genes: W0TAY5_KLUMD

127. 1-acyl-sn-glycerol-3-phosphate acyltransferase (1-18:1, 2-18:1), ER membrane (arm)
   oleoyl-CoA + 1-acyl-sn-glycerol 3-phosphate (18:1) → pmet_r_2339  (endoplasmic reticulum membrane)
   Genes: W0TDL8_KLUMD or W0TAY5_KLUMD

128. 1-acyl-sn-glycerol-3-phosphate acyltransferase (1-18:1, 2-18:1), ER membrane (No1)
   0.0037037 prot_W0TDL8 [cytoplasm] + pmet_r_2339 [endoplasmic reticulum membrane] → CoA [endoplasmic reticulum membrane] + phosphatidate (1-18:1, 2-18:1) [endoplasmic reticulum membrane]
   Genes: W0TDL8_KLUMD

129. 1-acyl-sn-glycerol-3-phosphate acyltransferase (1-18:1, 2-18:1), ER membrane (No2)
   0.0037037 prot_W0TAY5 [cytoplasm] + pmet_r_2339 [endoplasmic reticulum membrane] → CoA [endoplasmic reticulum membrane] + phosphatidate (1-18:1, 2-18:1) [endoplasmic reticulum membrane]
   Genes: W0TAY5_KLUMD

130. dihydroxyacetone phosphate acyltransferase (16:0), ER membrane, EC 2.3.1.15, 2.3.1.42
   palmitoyl-CoA + dihydroxyacetone phosphate → CoA + acylglycerone phosphate (16:0)  (endoplasmic reticulum membrane)
   Genes: W0T7L9_KLUMD or W0T7E0_KLUMD

131. acyl dhap reductase (16:0), ER membrane, EC 1.1.1.101
   H+ + NADPH + acylglycerone phosphate (16:0) → NADP(+) + 1-acyl-sn-glycerol 3-phosphate (16:0)  (endoplasmic reticulum membrane)
   Genes: W0TFL8_KLUMD

132. dihydroxyacetone phosphate acyltransferase (16:1), ER membrane, EC 2.3.1.15, 2.3.1.42
   palmitoleoyl-CoA(4-) + dihydroxyacetone phosphate → CoA + acylglycerone phosphate (16:1)  (endoplasmic reticulum membrane)
   Genes: W0T7L9_KLUMD or W0T7E0_KLUMD

133. acyl dhap reductase (16:1), ER membrane, EC 1.1.1.101
   H+ + NADPH + acylglycerone phosphate (16:1) → NADP(+) + 1-acyl-sn-glycerol 3-phosphate (16:1)  (endoplasmic reticulum membrane)
   Genes: W0TFL8_KLUMD

134. dihydroxyacetone phosphate acyltransferase (18:0), ER membrane, EC 2.3.1.15, 2.3.1.42
   stearoyl-CoA + dihydroxyacetone phosphate → CoA + acylglycerone phosphate (18:0)  (endoplasmic reticulum membrane)
   Genes: W0T7L9_KLUMD or W0T7E0_KLUMD

135. acyl dhap reductase (18:0), ER membrane, EC 1.1.1.101
   H+ + NADPH + acylglycerone phosphate (18:0) → NADP(+) + 1-acyl-sn-glycerol 3-phosphate (18:0)  (endoplasmic reticulum membrane)
   Genes: W0TFL8_KLUMD

136. dihydroxyacetone phosphate acyltransferase (18:1), ER membrane, EC 2.3.1.15, 2.3.1.42
   oleoyl-CoA + dihydroxyacetone phosphate → CoA + acylglycerone phosphate (18:1)  (endoplasmic reticulum membrane)
   Genes: W0T7L9_KLUMD or W0T7E0_KLUMD

137. acyl dhap reductase (18:1), ER membrane, EC 1.1.1.101
   H+ + NADPH + acylglycerone phosphate (18:1) → NADP(+) + 1-acyl-sn-glycerol 3-phosphate (18:1)  (endoplasmic reticulum membrane)
   Genes: W0TFL8_KLUMD

138. glycerol-3-phosphate acyltransferase (16:0), lipid particle, EC 2.3.1.15, 2.3.1.42
   glycerol 3-phosphate + palmitoyl-CoA → CoA + 1-acyl-sn-glycerol 3-phosphate (16:0)  (lipid particle)
   Genes: W0T7L9_KLUMD or W0T7E0_KLUMD

139. 1-acyl-sn-glycerol-3-phosphate acyltransferase (1-16:0, 2-18:1), lipid particle (arm)
   oleoyl-CoA + 1-acyl-sn-glycerol 3-phosphate (16:0) → pmet_r_2340  (lipid particle)
   Genes: W0TDL8_KLUMD or W0T7F0_KLUMD

140. 1-acyl-sn-glycerol-3-phosphate acyltransferase (1-16:0, 2-18:1), lipid particle (No1)
   0.0037037 prot_W0TDL8 [cytoplasm] + pmet_r_2340 [lipid particle] → CoA [lipid particle] + phosphatidate (1-16:0, 2-18:1) [lipid particle]
   Genes: W0TDL8_KLUMD

141. 1-acyl-sn-glycerol-3-phosphate acyltransferase (1-16:0, 2-18:1), lipid particle (No2)
   pmet_r_2340 [lipid particle] + 1.7738e-06 prot_W0T7F0 [cytoplasm] → CoA [lipid particle] + phosphatidate (1-16:0, 2-18:1) [lipid particle]
   Genes: W0T7F0_KLUMD

142. glycerol-3-phosphate acyltransferase (16:1), lipid particle, EC 2.3.1.15, 2.3.1.42
   glycerol 3-phosphate + palmitoleoyl-CoA(4-) → CoA + 1-acyl-sn-glycerol 3-phosphate (16:1)  (lipid particle)
   Genes: W0T7L9_KLUMD or W0T7E0_KLUMD

143. 1-acyl-sn-glycerol-3-phosphate acyltransferase (1-16:1, 2-18:1), lipid particle (arm)
   oleoyl-CoA + 1-acyl-sn-glycerol 3-phosphate (16:1) → pmet_r_2341  (lipid particle)
   Genes: W0TDL8_KLUMD or W0T7F0_KLUMD

144. 1-acyl-sn-glycerol-3-phosphate acyltransferase (1-16:1, 2-18:1), lipid particle (No1)
   0.0037037 prot_W0TDL8 [cytoplasm] + pmet_r_2341 [lipid particle] → CoA [lipid particle] + phosphatidate (1-16:1, 2-18:1) [lipid particle]
   Genes: W0TDL8_KLUMD

145. 1-acyl-sn-glycerol-3-phosphate acyltransferase (1-16:1, 2-18:1), lipid particle (No2)
   1.7738e-06 prot_W0T7F0 [cytoplasm] + pmet_r_2341 [lipid particle] → CoA [lipid particle] + phosphatidate (1-16:1, 2-18:1) [lipid particle]
   Genes: W0T7F0_KLUMD

146. glycerol-3-phosphate acyltransferase (18:0), lipid particle, EC 2.3.1.15, 2.3.1.42
   glycerol 3-phosphate + stearoyl-CoA → CoA + 1-acyl-sn-glycerol 3-phosphate (18:0)  (lipid particle)
   Genes: W0T7L9_KLUMD or W0T7E0_KLUMD

147. 1-acyl-sn-glycerol-3-phosphate acyltransferase (1-18:0, 2-18:1), lipid particle (arm)
   oleoyl-CoA + 1-acyl-sn-glycerol 3-phosphate (18:0) → pmet_r_2342  (lipid particle)
   Genes: W0TDL8_KLUMD or W0T7F0_KLUMD

148. 1-acyl-sn-glycerol-3-phosphate acyltransferase (1-18:0, 2-18:1), lipid particle (No1)
   0.0037037 prot_W0TDL8 [cytoplasm] + pmet_r_2342 [lipid particle] → CoA [lipid particle] + phosphatidate (1-18:0, 2-18:1) [lipid particle]
   Genes: W0TDL8_KLUMD

149. 1-acyl-sn-glycerol-3-phosphate acyltransferase (1-18:0, 2-18:1), lipid particle (No2)
   1.7738e-06 prot_W0T7F0 [cytoplasm] + pmet_r_2342 [lipid particle] → CoA [lipid particle] + phosphatidate (1-18:0, 2-18:1) [lipid particle]
   Genes: W0T7F0_KLUMD

150. glycerol-3-phosphate acyltransferase (18:1), lipid particle, EC 2.3.1.15, 2.3.1.42
   glycerol 3-phosphate + oleoyl-CoA → CoA + 1-acyl-sn-glycerol 3-phosphate (18:1)  (lipid particle)
   Genes: W0T7L9_KLUMD or W0T7E0_KLUMD

151. 1-acyl-sn-glycerol-3-phosphate acyltransferase (1-18:1, 2-18:1), lipid particle (arm)
   oleoyl-CoA + 1-acyl-sn-glycerol 3-phosphate (18:1) → pmet_r_2343  (lipid particle)
   Genes: W0TDL8_KLUMD or W0T7F0_KLUMD

152. 1-acyl-sn-glycerol-3-phosphate acyltransferase (1-18:1, 2-18:1), lipid particle (No1)
   0.0037037 prot_W0TDL8 [cytoplasm] + pmet_r_2343 [lipid particle] → CoA [lipid particle] + phosphatidate (1-18:1, 2-18:1) [lipid particle]
   Genes: W0TDL8_KLUMD

153. 1-acyl-sn-glycerol-3-phosphate acyltransferase (1-18:1, 2-18:1), lipid particle (No2)
   1.7738e-06 prot_W0T7F0 [cytoplasm] + pmet_r_2343 [lipid particle] → CoA [lipid particle] + phosphatidate (1-18:1, 2-18:1) [lipid particle]
   Genes: W0T7F0_KLUMD

154. dihydroxyacetone phosphate acyltransferase (16:0), lipid particle, EC 2.3.1.15, 2.3.1.42
   dihydroxyacetone phosphate + palmitoyl-CoA → CoA + acylglycerone phosphate (16:0)  (lipid particle)
   Genes: W0T7L9_KLUMD or W0T7E0_KLUMD

155. acyl dhap reductase (16:0), lipid particle, EC 1.1.1.101
   H+ + acylglycerone phosphate (16:0) + NADPH → 1-acyl-sn-glycerol 3-phosphate (16:0) + NADP(+)  (lipid particle)
   Genes: W0TFL8_KLUMD

156. dihydroxyacetone phosphate acyltransferase (16:1), lipid particle, EC 2.3.1.15, 2.3.1.42
   dihydroxyacetone phosphate + palmitoleoyl-CoA(4-) → CoA + acylglycerone phosphate (16:1)  (lipid particle)
   Genes: W0T7L9_KLUMD or W0T7E0_KLUMD

157. acyl dhap reductase (16:1), lipid particle, EC 1.1.1.101
   H+ + acylglycerone phosphate (16:1) + NADPH → 1-acyl-sn-glycerol 3-phosphate (16:1) + NADP(+)  (lipid particle)
   Genes: W0TFL8_KLUMD

158. dihydroxyacetone phosphate acyltransferase (18:0), lipid particle, EC 2.3.1.15, 2.3.1.42
   dihydroxyacetone phosphate + stearoyl-CoA → CoA + acylglycerone phosphate (18:0)  (lipid particle)
   Genes: W0T7L9_KLUMD or W0T7E0_KLUMD

159. acyl dhap reductase (18:0), lipid particle, EC 1.1.1.101
   H+ + acylglycerone phosphate (18:0) + NADPH → 1-acyl-sn-glycerol 3-phosphate (18:0) + NADP(+)  (lipid particle)
   Genes: W0TFL8_KLUMD

160. dihydroxyacetone phosphate acyltransferase (18:1), lipid particle, EC 2.3.1.15, 2.3.1.42
   dihydroxyacetone phosphate + oleoyl-CoA → CoA + acylglycerone phosphate (18:1)  (lipid particle)
   Genes: W0T7L9_KLUMD or W0T7E0_KLUMD

161. acyl dhap reductase (18:1), lipid particle, EC 1.1.1.101
   H+ + acylglycerone phosphate (18:1) + NADPH → 1-acyl-sn-glycerol 3-phosphate (18:1) + NADP(+)  (lipid particle)
   Genes: W0TFL8_KLUMD

162. DGPP phosphatase (1-16:0, 2-16:1), vacuolar membrane, EC 3.1.3.4, 3.1.3.81
   H2O + 1,2-diacylglycerol 3-diphosphate (1-16:0, 2-16:1) → phosphatidate (1-16:0, 2-16:1) + phosphate + H+  (vacuolar membrane)
   Genes: W0T7V9_KLUMD

163. PA phosphatase (1-16:0, 2-16:1), vacuolar membrane, EC 3.1.3.4, 3.1.3.81
   phosphatidate (1-16:0, 2-16:1) + H2O → phosphate + diglyceride (1-16:0, 2-16:1)  (vacuolar membrane)
   Genes: W0T7V9_KLUMD

164. DGPP phosphatase (1-16:1, 2-16:1), vacuolar membrane, EC 3.1.3.4, 3.1.3.81
   H2O + 1,2-diacylglycerol 3-diphosphate (1-16:1, 2-16:1) → phosphate + phosphatidate (1-16:1, 2-16:1) + H+  (vacuolar membrane)
   Genes: W0T7V9_KLUMD

165. PA phosphatase (1-16:1, 2-16:1), vacuolar membrane, EC 3.1.3.4, 3.1.3.81
   H2O + phosphatidate (1-16:1, 2-16:1) → phosphate + diglyceride (1-16:1, 2-16:1)  (vacuolar membrane)
   Genes: W0T7V9_KLUMD

166. DGPP phosphatase (1-18:0, 2-16:1), vacuolar membrane, EC 3.1.3.4, 3.1.3.81
   H2O + 1,2-diacylglycerol 3-diphosphate (1-18:0, 2-16:1) → phosphate + phosphatidate (1-18:0, 2-16:1) + H+  (vacuolar membrane)
   Genes: W0T7V9_KLUMD

167. PA phosphatase (1-18:0, 2-16:1), vacuolar membrane, EC 3.1.3.4, 3.1.3.81
   H2O + phosphatidate (1-18:0, 2-16:1) → phosphate + diglyceride (1-18:0, 2-16:1)  (vacuolar membrane)
   Genes: W0T7V9_KLUMD

168. DGPP phosphatase (1-18:1, 2-16:1), vacuolar membrane, EC 3.1.3.4, 3.1.3.81
   H2O + 1,2-diacylglycerol 3-diphosphate (1-18:1, 2-16:1) → phosphate + phosphatidate (1-18:1, 2-16:1) + H+  (vacuolar membrane)
   Genes: W0T7V9_KLUMD

169. PA phosphatase (1-18:1, 2-16:1), vacuolar membrane, EC 3.1.3.4, 3.1.3.81
   H2O + phosphatidate (1-18:1, 2-16:1) → phosphate + diglyceride (1-18:1, 2-16:1)  (vacuolar membrane)
   Genes: W0T7V9_KLUMD

170. DGPP phosphatase (1-16:0, 2-18:1), vacuolar membrane, EC 3.1.3.4, 3.1.3.81
   H2O + 1,2-diacylglycerol 3-diphosphate (1-16:0, 2-18:1) → phosphate + phosphatidate (1-16:0, 2-18:1) + H+  (vacuolar membrane)
   Genes: W0T7V9_KLUMD

171. PA phosphatase (1-16:0, 2-18:1), vacuolar membrane, EC 3.1.3.4, 3.1.3.81
   H2O + phosphatidate (1-16:0, 2-18:1) → phosphate + diglyceride (1-16:0, 2-18:1)  (vacuolar membrane)
   Genes: W0T7V9_KLUMD

172. DGPP phosphatase (1-16:1, 2-18:1), vacuolar membrane, EC 3.1.3.4, 3.1.3.81
   H2O + 1,2-diacylglycerol 3-diphosphate (1-16:1, 2-18:1) → phosphate + phosphatidate (1-16:1, 2-18:1) + H+  (vacuolar membrane)
   Genes: W0T7V9_KLUMD

173. PA phosphatase (1-16:1, 2-18:1), vacuolar membrane, EC 3.1.3.4, 3.1.3.81
   H2O + phosphatidate (1-16:1, 2-18:1) → phosphate + diglyceride (1-16:1, 2-18:1)  (vacuolar membrane)
   Genes: W0T7V9_KLUMD

174. DGPP phosphatase (1-18:0, 2-18:1), vacuolar membrane, EC 3.1.3.4, 3.1.3.81
   H2O + 1,2-diacylglycerol 3-diphosphate (1-18:0, 2-18:1) → phosphate + phosphatidate (1-18:0, 2-18:1) + H+  (vacuolar membrane)
   Genes: W0T7V9_KLUMD

175. PA phosphatase (1-18:0, 2-18:1), vacuolar membrane, EC 3.1.3.4, 3.1.3.81
   H2O + phosphatidate (1-18:0, 2-18:1) → phosphate + diglyceride (1-18:0, 2-18:1)  (vacuolar membrane)
   Genes: W0T7V9_KLUMD

176. DGPP phosphatase (1-18:1, 2-18:1), vacuolar membrane, EC 3.1.3.4, 3.1.3.81
   H2O + 1,2-diacylglycerol 3-diphosphate (1-18:1, 2-18:1) → phosphate + phosphatidate (1-18:1, 2-18:1) + H+  (vacuolar membrane)
   Genes: W0T7V9_KLUMD

177. PA phosphatase (1-18:1, 2-18:1), vacuolar membrane, EC 3.1.3.4, 3.1.3.81
   H2O + phosphatidate (1-18:1, 2-18:1) → phosphate + diglyceride (1-18:1, 2-18:1)  (vacuolar membrane)
   Genes: W0T7V9_KLUMD

178. lysoPA phosphatase (16:0), vacuolar membrane, EC 3.1.3.4, 3.1.3.81
   H2O + 1-acyl-sn-glycerol 3-phosphate (16:0) → phosphate + 1-monoglyceride (16:0)  (vacuolar membrane)
   Genes: W0T7V9_KLUMD

179. lysoPA phosphatase (16:1), vacuolar membrane, EC 3.1.3.4, 3.1.3.81
   H2O + 1-acyl-sn-glycerol 3-phosphate (16:1) → phosphate + 1-monoglyceride (16:1)  (vacuolar membrane)
   Genes: W0T7V9_KLUMD

180. lysoPA phosphatase (18:0), vacuolar membrane, EC 3.1.3.4, 3.1.3.81
   H2O + 1-acyl-sn-glycerol 3-phosphate (18:0) → phosphate + 1-monoglyceride (18:0)  (vacuolar membrane)
   Genes: W0T7V9_KLUMD

181. lysoPA phosphatase (18:1), vacuolar membrane, EC 3.1.3.4, 3.1.3.81
   H2O + 1-acyl-sn-glycerol 3-phosphate (18:1) → phosphate + 1-monoglyceride (18:1)  (vacuolar membrane)
   Genes: W0T7V9_KLUMD

182. glycerol-3-phosphate dehydrogenase (NAD) (No1)
   dihydroxyacetone phosphate + H+ + NADH + 7.1225e-08 prot_W0T4T5 → glycerol 3-phosphate + NAD  (cytoplasm)
   Genes: W0T4T5_KLUMD

183. PS decarboxylase (1-16:0, 2-16:1), mitochondrial membrane (No1)
   H+ [mitochondrial membrane] + phosphatidyl-L-serine (1-16:0, 2-16:1) [mitochondrial membrane] + 0.00052083 prot_W0TAT2 [cytoplasm] → CO2 [mitochondrial membrane] + phosphatidylethanolamine (1-16:0, 2-16:1) [mitochondrial membrane]
   Genes: W0TAT2_KLUMD

184. PS decarboxylase (1-16:1, 2-16:1), mitochondrial membrane (No1)
   H+ [mitochondrial membrane] + phosphatidyl-L-serine (1-16:1, 2-16:1) [mitochondrial membrane] + 0.00052083 prot_W0TAT2 [cytoplasm] → CO2 [mitochondrial membrane] + phosphatidylethanolamine (1-16:1, 2-16:1) [mitochondrial membrane]
   Genes: W0TAT2_KLUMD

185. PS decarboxylase (1-18:0, 2-16:1), mitochondrial membrane (No1)
   H+ [mitochondrial membrane] + phosphatidyl-L-serine (1-18:0, 2-16:1) [mitochondrial membrane] + 0.00052083 prot_W0TAT2 [cytoplasm] → CO2 [mitochondrial membrane] + phosphatidylethanolamine (1-18:0, 2-16:1) [mitochondrial membrane]
   Genes: W0TAT2_KLUMD

186. PS decarboxylase (1-18:1, 2-16:1), mitochondrial membrane (No1)
   H+ [mitochondrial membrane] + phosphatidyl-L-serine (1-18:1, 2-16:1) [mitochondrial membrane] + 0.00052083 prot_W0TAT2 [cytoplasm] → CO2 [mitochondrial membrane] + phosphatidylethanolamine (1-18:1, 2-16:1) [mitochondrial membrane]
   Genes: W0TAT2_KLUMD

187. PS decarboxylase (1-16:0, 2-18:1), mitochondrial membrane (No1)
   H+ [mitochondrial membrane] + phosphatidyl-L-serine (1-16:0, 2-18:1) [mitochondrial membrane] + 0.00052083 prot_W0TAT2 [cytoplasm] → CO2 [mitochondrial membrane] + phosphatidylethanolamine (1-16:0, 2-18:1) [mitochondrial membrane]
   Genes: W0TAT2_KLUMD

188. PS decarboxylase (1-16:1, 2-18:1), mitochondrial membrane (No1)
   H+ [mitochondrial membrane] + phosphatidyl-L-serine (1-16:1, 2-18:1) [mitochondrial membrane] + 0.00052083 prot_W0TAT2 [cytoplasm] → CO2 [mitochondrial membrane] + phosphatidylethanolamine (1-16:1, 2-18:1) [mitochondrial membrane]
   Genes: W0TAT2_KLUMD

189. PS decarboxylase (1-18:0, 2-18:1), mitochondrial membrane (No1)
   H+ [mitochondrial membrane] + phosphatidyl-L-serine (1-18:0, 2-18:1) [mitochondrial membrane] + 0.00052083 prot_W0TAT2 [cytoplasm] → CO2 [mitochondrial membrane] + phosphatidylethanolamine (1-18:0, 2-18:1) [mitochondrial membrane]
   Genes: W0TAT2_KLUMD

190. PS decarboxylase (1-18:1, 2-18:1), mitochondrial membrane (No1)
   H+ [mitochondrial membrane] + phosphatidyl-L-serine (1-18:1, 2-18:1) [mitochondrial membrane] + 0.00052083 prot_W0TAT2 [cytoplasm] → CO2 [mitochondrial membrane] + phosphatidylethanolamine (1-18:1, 2-18:1) [mitochondrial membrane]
   Genes: W0TAT2_KLUMD

191. PS decarboxylase (1-16:0, 2-16:1), Golgi membrane (No1)
   phosphatidyl-L-serine (1-16:0, 2-16:1) [Golgi membrane] + H+ [Golgi membrane] + 0.0052083 prot_W0TBL5 [cytoplasm] → CO2 [Golgi membrane] + phosphatidylethanolamine (1-16:0, 2-16:1) [Golgi membrane]
   Genes: W0TBL5_KLUMD

192. PS decarboxylase (1-16:1, 2-16:1), Golgi membrane (No1)
   H+ [Golgi membrane] + phosphatidyl-L-serine (1-16:1, 2-16:1) [Golgi membrane] + 0.0052083 prot_W0TBL5 [cytoplasm] → CO2 [Golgi membrane] + phosphatidylethanolamine (1-16:1, 2-16:1) [Golgi membrane]
   Genes: W0TBL5_KLUMD

193. PS decarboxylase (1-18:0, 2-16:1), Golgi membrane (No1)
   H+ [Golgi membrane] + phosphatidyl-L-serine (1-18:0, 2-16:1) [Golgi membrane] + 0.0052083 prot_W0TBL5 [cytoplasm] → CO2 [Golgi membrane] + phosphatidylethanolamine (1-18:0, 2-16:1) [Golgi membrane]
   Genes: W0TBL5_KLUMD

194. PS decarboxylase (1-18:1, 2-16:1), Golgi membrane (No1)
   H+ [Golgi membrane] + phosphatidyl-L-serine (1-18:1, 2-16:1) [Golgi membrane] + 0.0052083 prot_W0TBL5 [cytoplasm] → CO2 [Golgi membrane] + phosphatidylethanolamine (1-18:1, 2-16:1) [Golgi membrane]
   Genes: W0TBL5_KLUMD

195. PS decarboxylase (1-16:0, 2-18:1), Golgi membrane (No1)
   H+ [Golgi membrane] + phosphatidyl-L-serine (1-16:0, 2-18:1) [Golgi membrane] + 0.0052083 prot_W0TBL5 [cytoplasm] → CO2 [Golgi membrane] + phosphatidylethanolamine (1-16:0, 2-18:1) [Golgi membrane]
   Genes: W0TBL5_KLUMD

196. PS decarboxylase (1-16:1, 2-18:1), Golgi membrane (No1)
   H+ [Golgi membrane] + phosphatidyl-L-serine (1-16:1, 2-18:1) [Golgi membrane] + 0.0052083 prot_W0TBL5 [cytoplasm] → CO2 [Golgi membrane] + phosphatidylethanolamine (1-16:1, 2-18:1) [Golgi membrane]
   Genes: W0TBL5_KLUMD

197. PS decarboxylase (1-18:0, 2-18:1), Golgi membrane (No1)
   H+ [Golgi membrane] + phosphatidyl-L-serine (1-18:0, 2-18:1) [Golgi membrane] + 0.0052083 prot_W0TBL5 [cytoplasm] → CO2 [Golgi membrane] + phosphatidylethanolamine (1-18:0, 2-18:1) [Golgi membrane]
   Genes: W0TBL5_KLUMD

198. PS decarboxylase (1-18:1, 2-18:1), Golgi membrane (No1)
   H+ [Golgi membrane] + phosphatidyl-L-serine (1-18:1, 2-18:1) [Golgi membrane] + 0.0052083 prot_W0TBL5 [cytoplasm] → CO2 [Golgi membrane] + phosphatidylethanolamine (1-18:1, 2-18:1) [Golgi membrane]
   Genes: W0TBL5_KLUMD

199. PS decarboxylase (1-16:0, 2-16:1), vacuolar membrane (No1)
   phosphatidyl-L-serine (1-16:0, 2-16:1) [vacuolar membrane] + H+ [vacuolar membrane] + 0.0052083 prot_W0TBL5 [cytoplasm] → CO2 [vacuolar membrane] + phosphatidylethanolamine (1-16:0, 2-16:1) [vacuolar membrane]
   Genes: W0TBL5_KLUMD

200. PS decarboxylase (1-16:1, 2-16:1), vacuolar membrane (No1)
   H+ [vacuolar membrane] + phosphatidyl-L-serine (1-16:1, 2-16:1) [vacuolar membrane] + 0.0052083 prot_W0TBL5 [cytoplasm] → CO2 [vacuolar membrane] + phosphatidylethanolamine (1-16:1, 2-16:1) [vacuolar membrane]
   Genes: W0TBL5_KLUMD

201. PS decarboxylase (1-18:0, 2-16:1), vacuolar membrane (No1)
   H+ [vacuolar membrane] + phosphatidyl-L-serine (1-18:0, 2-16:1) [vacuolar membrane] + 0.0052083 prot_W0TBL5 [cytoplasm] → CO2 [vacuolar membrane] + phosphatidylethanolamine (1-18:0, 2-16:1) [vacuolar membrane]
   Genes: W0TBL5_KLUMD

202. PS decarboxylase (1-18:1, 2-16:1), vacuolar membrane (No1)
   H+ [vacuolar membrane] + phosphatidyl-L-serine (1-18:1, 2-16:1) [vacuolar membrane] + 0.0052083 prot_W0TBL5 [cytoplasm] → CO2 [vacuolar membrane] + phosphatidylethanolamine (1-18:1, 2-16:1) [vacuolar membrane]
   Genes: W0TBL5_KLUMD

203. PS decarboxylase (1-16:0, 2-18:1), vacuolar membrane (No1)
   H+ [vacuolar membrane] + phosphatidyl-L-serine (1-16:0, 2-18:1) [vacuolar membrane] + 0.0052083 prot_W0TBL5 [cytoplasm] → CO2 [vacuolar membrane] + phosphatidylethanolamine (1-16:0, 2-18:1) [vacuolar membrane]
   Genes: W0TBL5_KLUMD

204. PS decarboxylase (1-16:1, 2-18:1), vacuolar membrane (No1)
   H+ [vacuolar membrane] + phosphatidyl-L-serine (1-16:1, 2-18:1) [vacuolar membrane] + 0.0052083 prot_W0TBL5 [cytoplasm] → CO2 [vacuolar membrane] + phosphatidylethanolamine (1-16:1, 2-18:1) [vacuolar membrane]
   Genes: W0TBL5_KLUMD

205. PS decarboxylase (1-18:0, 2-18:1), vacuolar membrane (No1)
   H+ [vacuolar membrane] + phosphatidyl-L-serine (1-18:0, 2-18:1) [vacuolar membrane] + 0.0052083 prot_W0TBL5 [cytoplasm] → CO2 [vacuolar membrane] + phosphatidylethanolamine (1-18:0, 2-18:1) [vacuolar membrane]
   Genes: W0TBL5_KLUMD

206. PS decarboxylase (1-18:1, 2-18:1), vacuolar membrane (No1)
   H+ [vacuolar membrane] + phosphatidyl-L-serine (1-18:1, 2-18:1) [vacuolar membrane] + 0.0052083 prot_W0TBL5 [cytoplasm] → CO2 [vacuolar membrane] + phosphatidylethanolamine (1-18:1, 2-18:1) [vacuolar membrane]
   Genes: W0TBL5_KLUMD

207. PC phospholipase B (1-16:0, 2-16:1), cell envelope (No1)
   phosphatidylcholine (1-16:0, 2-16:1) [cell envelope] + H2O [cell envelope] + 1.4065e-07 prot_W0T2S9 [cytoplasm] → H+ [cell envelope] + 1-acylglycerophosphocholine (16:0) [cell envelope] + palmitoleate [cell envelope]
   Genes: W0T2S9_KLUMD

208. LPC phospholipase B (16:0), cell envelope (No1)
   H2O [cell envelope] + 1-acylglycerophosphocholine (16:0) [cell envelope] + 1.4065e-07 prot_W0T2S9 [cytoplasm] → H+ [cell envelope] + sn-glycero-3-phosphocholine [cell envelope] + palmitate [cell envelope]
   Genes: W0T2S9_KLUMD

209. PC phospholipase B (1-16:1, 2-16:1), cell envelope (No1)
   H2O [cell envelope] + phosphatidylcholine (1-16:1, 2-16:1) [cell envelope] + 1.4065e-07 prot_W0T2S9 [cytoplasm] → H+ [cell envelope] + palmitoleate [cell envelope] + 1-acylglycerophosphocholine (16:1) [cell envelope]
   Genes: W0T2S9_KLUMD

210. LPC phospholipase B (16:1), cell envelope (No1)
   H2O [cell envelope] + 1-acylglycerophosphocholine (16:1) [cell envelope] + 1.4065e-07 prot_W0T2S9 [cytoplasm] → H+ [cell envelope] + sn-glycero-3-phosphocholine [cell envelope] + palmitoleate [cell envelope]
   Genes: W0T2S9_KLUMD

211. PC phospholipase B (1-18:0, 2-16:1), cell envelope (No1)
   H2O [cell envelope] + phosphatidylcholine (1-18:0, 2-16:1) [cell envelope] + 1.4065e-07 prot_W0T2S9 [cytoplasm] → H+ [cell envelope] + palmitoleate [cell envelope] + 1-acylglycerophosphocholine (18:0) [cell envelope]
   Genes: W0T2S9_KLUMD

212. LPC phospholipase B (18:0), cell envelope (No1)
   H2O [cell envelope] + 1-acylglycerophosphocholine (18:0) [cell envelope] + 1.4065e-07 prot_W0T2S9 [cytoplasm] → H+ [cell envelope] + sn-glycero-3-phosphocholine [cell envelope] + stearate [cell envelope]
   Genes: W0T2S9_KLUMD

213. PC phospholipase B (1-18:1, 2-16:1), cell envelope (No1)
   H2O [cell envelope] + phosphatidylcholine (1-18:1, 2-16:1) [cell envelope] + 1.4065e-07 prot_W0T2S9 [cytoplasm] → H+ [cell envelope] + palmitoleate [cell envelope] + 1-acylglycerophosphocholine (18:1) [cell envelope]
   Genes: W0T2S9_KLUMD

214. LPC phospholipase B (18:1), cell envelope (No1)
   H2O [cell envelope] + 1-acylglycerophosphocholine (18:1) [cell envelope] + 1.4065e-07 prot_W0T2S9 [cytoplasm] → H+ [cell envelope] + sn-glycero-3-phosphocholine [cell envelope] + oleate [cell envelope]
   Genes: W0T2S9_KLUMD

215. PC phospholipase B (1-16:0, 2-18:1), cell envelope (No1)
   H2O [cell envelope] + phosphatidylcholine (1-16:0, 2-18:1) [cell envelope] + 1.4065e-07 prot_W0T2S9 [cytoplasm] → H+ [cell envelope] + 1-acylglycerophosphocholine (16:0) [cell envelope] + oleate [cell envelope]
   Genes: W0T2S9_KLUMD

216. PC phospholipase B (1-16:1, 2-18:1), cell envelope (No1)
   H2O [cell envelope] + phosphatidylcholine (1-16:1, 2-18:1) [cell envelope] + 1.4065e-07 prot_W0T2S9 [cytoplasm] → H+ [cell envelope] + 1-acylglycerophosphocholine (16:1) [cell envelope] + oleate [cell envelope]
   Genes: W0T2S9_KLUMD

217. PC phospholipase B (1-18:0, 2-18:1), cell envelope (No1)
   H2O [cell envelope] + phosphatidylcholine (1-18:0, 2-18:1) [cell envelope] + 1.4065e-07 prot_W0T2S9 [cytoplasm] → H+ [cell envelope] + 1-acylglycerophosphocholine (18:0) [cell envelope] + oleate [cell envelope]
   Genes: W0T2S9_KLUMD

218. PC phospholipase B (1-18:1, 2-18:1), cell envelope (No1)
   H2O [cell envelope] + phosphatidylcholine (1-18:1, 2-18:1) [cell envelope] + 1.4065e-07 prot_W0T2S9 [cytoplasm] → H+ [cell envelope] + 1-acylglycerophosphocholine (18:1) [cell envelope] + oleate [cell envelope]
   Genes: W0T2S9_KLUMD

219. PE phospholipase B (1-16:0, 2-16:1), cell envelope (No1)
   H2O [cell envelope] + phosphatidylethanolamine (1-16:0, 2-16:1) [cell envelope] + 1.4065e-07 prot_W0T2S9 [cytoplasm] → H+ [cell envelope] + palmitoleate [cell envelope] + 1-acylglycerophosphoethanolamine (16:0) [cell envelope]
   Genes: W0T2S9_KLUMD

220. LPE phospholipase B (16:0), cell envelope (No1)
   H2O [cell envelope] + 1-acylglycerophosphoethanolamine (16:0) [cell envelope] + 1.4065e-07 prot_W0T2S9 [cytoplasm] → H+ [cell envelope] + palmitate [cell envelope] + sn-glycero-3-phosphoethanolamine [cell envelope]
   Genes: W0T2S9_KLUMD

221. PE phospholipase B (1-16:1, 2-16:1), cell envelope (No1)
   H2O [cell envelope] + phosphatidylethanolamine (1-16:1, 2-16:1) [cell envelope] + 1.4065e-07 prot_W0T2S9 [cytoplasm] → H+ [cell envelope] + palmitoleate [cell envelope] + 1-acylglycerophosphoethanolamine (16:1) [cell envelope]
   Genes: W0T2S9_KLUMD

222. LPE phospholipase B (16:1), cell envelope (No1)
   H2O [cell envelope] + 1-acylglycerophosphoethanolamine (16:1) [cell envelope] + 1.4065e-07 prot_W0T2S9 [cytoplasm] → H+ [cell envelope] + palmitoleate [cell envelope] + sn-glycero-3-phosphoethanolamine [cell envelope]
   Genes: W0T2S9_KLUMD

223. PE phospholipase B (1-18:0, 2-16:1), cell envelope (No1)
   H2O [cell envelope] + phosphatidylethanolamine (1-18:0, 2-16:1) [cell envelope] + 1.4065e-07 prot_W0T2S9 [cytoplasm] → H+ [cell envelope] + palmitoleate [cell envelope] + 1-acylglycerophosphoethanolamine (18:0) [cell envelope]
   Genes: W0T2S9_KLUMD

224. LPE phospholipase B (18:0), cell envelope (No1)
   H2O [cell envelope] + 1-acylglycerophosphoethanolamine (18:0) [cell envelope] + 1.4065e-07 prot_W0T2S9 [cytoplasm] → H+ [cell envelope] + stearate [cell envelope] + sn-glycero-3-phosphoethanolamine [cell envelope]
   Genes: W0T2S9_KLUMD

225. PE phospholipase B (1-18:1, 2-16:1), cell envelope (No1)
   H2O [cell envelope] + phosphatidylethanolamine (1-18:1, 2-16:1) [cell envelope] + 1.4065e-07 prot_W0T2S9 [cytoplasm] → H+ [cell envelope] + palmitoleate [cell envelope] + 1-acylglycerophosphoethanolamine (18:1) [cell envelope]
   Genes: W0T2S9_KLUMD

226. LPE phospholipase B (18:1), cell envelope (No1)
   H2O [cell envelope] + 1-acylglycerophosphoethanolamine (18:1) [cell envelope] + 1.4065e-07 prot_W0T2S9 [cytoplasm] → H+ [cell envelope] + oleate [cell envelope] + sn-glycero-3-phosphoethanolamine [cell envelope]
   Genes: W0T2S9_KLUMD

227. PE phospholipase B (1-16:0, 2-18:1), cell envelope (No1)
   H2O [cell envelope] + phosphatidylethanolamine (1-16:0, 2-18:1) [cell envelope] + 1.4065e-07 prot_W0T2S9 [cytoplasm] → H+ [cell envelope] + oleate [cell envelope] + 1-acylglycerophosphoethanolamine (16:0) [cell envelope]
   Genes: W0T2S9_KLUMD

228. PE phospholipase B (1-16:1, 2-18:1), cell envelope (No1)
   H2O [cell envelope] + phosphatidylethanolamine (1-16:1, 2-18:1) [cell envelope] + 1.4065e-07 prot_W0T2S9 [cytoplasm] → H+ [cell envelope] + oleate [cell envelope] + 1-acylglycerophosphoethanolamine (16:1) [cell envelope]
   Genes: W0T2S9_KLUMD

229. PE phospholipase B (1-18:0, 2-18:1), cell envelope (No1)
   H2O [cell envelope] + phosphatidylethanolamine (1-18:0, 2-18:1) [cell envelope] + 1.4065e-07 prot_W0T2S9 [cytoplasm] → H+ [cell envelope] + oleate [cell envelope] + 1-acylglycerophosphoethanolamine (18:0) [cell envelope]
   Genes: W0T2S9_KLUMD

230. PE phospholipase B (1-18:1, 2-18:1), cell envelope (No1)
   H2O [cell envelope] + phosphatidylethanolamine (1-18:1, 2-18:1) [cell envelope] + 1.4065e-07 prot_W0T2S9 [cytoplasm] → H+ [cell envelope] + oleate [cell envelope] + 1-acylglycerophosphoethanolamine (18:1) [cell envelope]
   Genes: W0T2S9_KLUMD

231. PS phospholipase B (1-16:0, 2-16:1), cell envelope (No1)
   H2O [cell envelope] + phosphatidyl-L-serine (1-16:0, 2-16:1) [cell envelope] + 1.4065e-07 prot_W0T2S9 [cytoplasm] → H+ [cell envelope] + palmitoleate [cell envelope] + 1-acylglycerophosphoserine (16:0) [cell envelope]
   Genes: W0T2S9_KLUMD

232. LPS phospholipase B (16:0), cell envelope (No1)
   H2O [cell envelope] + 1-acylglycerophosphoserine (16:0) [cell envelope] + 1.4065e-07 prot_W0T2S9 [cytoplasm] → H+ [cell envelope] + palmitate [cell envelope] + sn-glycero-3-phosphoserine [cell envelope]
   Genes: W0T2S9_KLUMD

233. PS phospholipase B (1-16:1, 2-16:1), cell envelope (No1)
   H2O [cell envelope] + phosphatidyl-L-serine (1-16:1, 2-16:1) [cell envelope] + 1.4065e-07 prot_W0T2S9 [cytoplasm] → H+ [cell envelope] + palmitoleate [cell envelope] + 1-acylglycerophosphoserine (16:1) [cell envelope]
   Genes: W0T2S9_KLUMD